UDP-alpha-D-xylose biosynthesis in Rhodohalobacter mucosus

Class: Nucleotide-sugar biosynthesis. Proteins placed by automatic annotation (unreviewed entries).

Other members. Genes: DDZ15_07605 (A0A316TU02)
